Purine nucleoside salvage in Methanomethylovorans hollandica DSM 15978

Class: Purine metabolism. Proteins placed by automatic annotation (unreviewed entries).

Member: S-methyl-5'-thioinosine phosphorylase (EC 2.4.2.44). Genes: Metho_1549 (L0L0G7)
  S-methyl-5'-thioinosine + phosphate = 5-(methylsulfanyl)-alpha-D-ribose 1-phosphate + hypoxanthine [RHEA:30643]
